Lipoprotein biosynthesis (signal peptide cleavage) in Neomoorella glycerini

Class: Protein modification. Proteins placed by automatic annotation (unreviewed entries).

Other members. Genes: lspA (MGLY_23420, A0A6I5ZTE5)
